Protein homeostasis > proteolysis > serine-type peptidase activities > S9-class plastidial glutamyl peptidase (CGEP)
Musa acuminata, MapMan bin assignment (PLAZA 5.0)

Identifier: 19.4.2.10
Parent bin: Protein homeostasis > proteolysis > serine-type peptidase activities

Genes assigned to this bin (1):
- Ma08_g30410
